diterpene phytoalexins precursors biosynthesis

Organism: Zea mays HP301
Source: MaizeGDB_E2P2_HP301 E2P2 pathway table (computationally predicted pathway/genome database)

Identifier: PWY-2981
Pathway class: Diterpenoid Biosynthesis; Terpenoid Phytoalexin Biosynthesis
Expected taxonomic range: Poaceae
Expected taxonomic range: Poaceae
References: PMID 15341631, 14675427, 15280039, 16215852, 11149940

Summary (from the reference record of this pathway):
General information: Phytoalexins are low-molecular weight compounds that are synthesized and accumulated in plants after exposure to microorganisms. They have been suggested to serve as plant antibiotics in the defense systems of plants [PMID 11149940]. Biosynthesis of phytoalexins is induced in infected leaves of rice plants. Four structurally distinct types of polycyclic diterpenes, oryzalexins A-F, (-)-phytocassanes A-E, momilactones A and B, and oryzalexin S, have been identified as phytoalexins in the infected rice leaves. The diterpenes ent-cassa-12,15-diene, ent-sandaracopimara-8(14),15-diene, 9β-pimara-7,15-diene and stemar-13-ene are thought to be the precursors to phytocassanes A-E, oryzalexins A-F, momilactones A&B and oryzalexin S, respectively [PMID 14675427]. About this pathway: This branched pathways starts with the cyclization of geranylgeranyl diphosphate into ent-copalyl diphosphate and syn-copalyl diphosphate. The catalytic conversion of these two compounds into the four diterpene hydrocarbons is achieved by diterpene cyclases thought to play key roles in the biosynthesis of rice diterpenoid phytoalexins.

Steps:
1. geranylgeranyl diphosphate => 9α-copalyl diphosphate (EC 5.5.1.14; RXN-8528)
   enzyme: syn-copalyl-diphosphate synthase, encoded by Zm00027ab421730
2. 9α-copalyl diphosphate => stemod-13(17)-ene + diphosphate (EC 4.2.3.34; RXN-9291)
   no enzyme is linked to this step in the database
3. stemod-13(17)-ene + a reduced [NADPH-hemoprotein reductase] + dioxygen => 9β-stemod-13(17)-en-19-ol + an oxidized [NADPH-hemoprotein reductase] + H2O (RXN-15438)
   no enzyme is linked to this step in the database
4. 9β-stemod-13(17)-en-19-ol + a reduced [NADPH-hemoprotein reductase] + dioxygen => 9β-stemod-13(17)-en-19-al + an oxidized [NADPH-hemoprotein reductase] + 2 H2O (RXN-15439)
   no enzyme is linked to this step in the database
5. 9β-stemod-13(17)-en-19-al + a reduced [NADPH-hemoprotein reductase] + dioxygen => 9β-stemod-13(17)-en-19-oate + an oxidized [NADPH-hemoprotein reductase] + H2O (RXN-15440)
   no enzyme is linked to this step in the database
6. stemod-13(17)-ene + 3 reduced [NADPH-hemoprotein reductase] + 3 dioxygen => 9β-stemod-13(17)-en-19-oate + 3 oxidized [NADPH-hemoprotein reductase] + 4 H2O (EC 1.14.14.111; RXN-15437)
   no enzyme is linked to this step in the database
   follows step 2
7. 9α-copalyl diphosphate => stemar-13-ene + diphosphate (EC 4.2.3.33; RXN-4882)
   enzyme: stemar-13-ene synthase, encoded by Zm00027ab178490
   follows step 1
8. 9α-copalyl diphosphate => (-)-9β-pimara-7,15-diene + diphosphate (EC 4.2.3.35; RXN-4883)
   no enzyme is linked to this step in the database
   follows step 1
9. geranylgeranyl diphosphate => (-)-ent-copalyl diphosphate (EC 5.5.1.13; 5.5.1.13-RXN)
   enzyme: ent-copalyl diphosphate synthase, encoded by Zm00027ab021200, Zm00027ab048300, Zm00027ab168880, Zm00027ab168940, Zm00027ab168980, Zm00027ab168990, Zm00027ab421730
10. (-)-ent-copalyl diphosphate => ent-sandaracopimaradiene + diphosphate (EC 4.2.3.29; RXN-4884)
   no enzyme is linked to this step in the database
11. (-)-ent-copalyl diphosphate => ent-cassa-12,15-diene + diphosphate (EC 4.2.3.28; RXN-4881)
   no enzyme is linked to this step in the database
   follows step 9
12. (-)-ent-copalyl diphosphate => ent-pimara-8(14),15-diene + diphosphate (EC 4.2.3.30; RXN-7788)
   enzyme: ent-pimara-8(14),15-diene synthase, encoded by Zm00027ab047420, Zm00027ab134810
   follows step 9

Genes (10): Zm00027ab421730, Zm00027ab178490, Zm00027ab021200, Zm00027ab048300, Zm00027ab168880, Zm00027ab168940, Zm00027ab168980, Zm00027ab168990, Zm00027ab047420, Zm00027ab134810
